Organism: Solanum lycopersicum
Source: TomatoCyc table of 20230103 (computationally predicted pathway/genome database)

Reactions in order:
1. 1-oleoyl-2-oleoyl-phosphatidylcholine + dioxygen + 2 ferrocytochrome b5 + 2 H+ => 1-linoleoyl-2-oleoyl-phosphatidylcholine + 2 H2O + 2 ferricytochrome b5 (EC 1.14.19.22)
   no enzyme is linked to this step in the database
2. 1-linoleoyl-2-oleoyl-phosphatidylcholine + dioxygen + 2 ferrocytochrome b5 + 2 H+ => 1-α-linolenoyl-2-oleoyl-phosphatidylcholine + 2 H2O + 2 ferricytochrome b5 (EC 1.14.19.25)
   no enzyme is linked to this step in the database
3. 1-α-linolenoyl-2-oleoyl-phosphatidylcholine + dioxygen + 2 ferrocytochrome b5 + 2 H+ => 1-α-linolenoyl-2-linoleoyl-phosphatidylcholine + 2 H2O + 2 ferricytochrome b5 (EC 1.14.19.22)
   no enzyme is linked to this step in the database
4. 1-oleoyl-2-oleoyl-phosphatidylcholine + dioxygen + 2 ferrocytochrome b5 + 2 H+ => 1-oleoyl-2-linoleoyl-phosphatidylcholine + 2 H2O + 2 ferricytochrome b5 (EC 1.14.19.22)
   no enzyme is linked to this step in the database
5. 1-oleoyl-2-linoleoyl-phosphatidylcholine + dioxygen + 2 ferrocytochrome b5 + 2 H+ => 1-linoleoyl-2-linoleoyl-phosphatidylcholine + 2 H2O + 2 ferricytochrome b5 (EC 1.14.19.22)
   no enzyme is linked to this step in the database
6. 1-linoleoyl-2-linoleoyl-phosphatidylcholine + dioxygen + 2 ferrocytochrome b5 + 2 H+ => 1-α-linolenoyl-2-linoleoyl-phosphatidylcholine + 2 H2O + 2 ferricytochrome b5 (EC 1.14.19.25)
   no enzyme is linked to this step in the database
7. 1-α-linolenoyl-2-linoleoyl-phosphatidylcholine + dioxygen + 2 ferrocytochrome b5 + 2 H+ => 1-α-linolenoyl-2-α-linolenoyl-phosphatidylcholine + 2 H2O + 2 ferricytochrome b5 (EC 1.14.19.25)
   no enzyme is linked to this step in the database
   follows step 3
8. 1-oleoyl-2-linoleoyl-phosphatidylcholine + dioxygen + 2 ferrocytochrome b5 + 2 H+ => 1-oleoyl-2-α-linolenoyl-phosphatidylcholine + 2 H2O + 2 ferricytochrome b5 (EC 1.14.19.25)
   no enzyme is linked to this step in the database
   follows step 4
9. 1-oleoyl-2-α-linolenoyl-phosphatidylcholine + dioxygen + 2 ferrocytochrome b5 + 2 H+ => 1-linoleoyl-2-α-linolenoyl-phosphatidylcholine + 2 H2O + 2 ferricytochrome b5 (EC 1.14.19.22)
   no enzyme is linked to this step in the database
10. 1-linoleoyl-2-oleoyl-phosphatidylcholine + dioxygen + 2 ferrocytochrome b5 + 2 H+ => 1-linoleoyl-2-linoleoyl-phosphatidylcholine + 2 H2O + 2 ferricytochrome b5 (EC 1.14.19.22)
   no enzyme is linked to this step in the database
   follows step 1
11. 1-linoleoyl-2-linoleoyl-phosphatidylcholine + dioxygen + 2 ferrocytochrome b5 + 2 H+ => 1-linoleoyl-2-α-linolenoyl-phosphatidylcholine + 2 H2O + 2 ferricytochrome b5 (EC 1.14.19.25)
   no enzyme is linked to this step in the database
   follows step 5
12. 1-linoleoyl-2-α-linolenoyl-phosphatidylcholine + dioxygen + 2 ferrocytochrome b5 + 2 H+ => 1-α-linolenoyl-2-α-linolenoyl-phosphatidylcholine + 2 H2O + 2 ferricytochrome b5 (EC 1.14.19.25)
   no enzyme is linked to this step in the database
   follows step 9
13. 1-oleoyl-2-palmitoyl-phosphatidylglycerol + dioxygen + 2 reduced ferredoxin [iron-sulfur] cluster + 2 H+ => 1-linoleoyl-2-palmitoyl-phosphatidylglycerol + 2 H2O + 2 oxidized ferredoxin [iron-sulfur] cluster (EC 1.14.19.23)
   no enzyme is linked to this step in the database
14. 1-linoleoyl-2-palmitoyl-phosphatidylglycerol + dioxygen + 2 reduced ferredoxin [iron-sulfur] cluster + 2 H+ => 1-α-linolenoyl-2-palmitoyl-phosphatidylglycerol + 2 H2O + 2 oxidized ferredoxin [iron-sulfur] cluster (EC 1.14.19.35)
   no enzyme is linked to this step in the database
15. 1-α-linolenoyl-2-palmitoyl-phosphatidylglycerol + dioxygen + 2 reduced ferredoxin [iron-sulfur] cluster + 2 H+ => 1-α-linolenoyl-2-(3E)-hexadecenoyl-phosphatidylglycerol + 2 H2O + 2 oxidized ferredoxin [iron-sulfur] cluster (EC 1.14.19.43)
   enzyme: 1-18:3-2-16:0-phosphatidylglycerol desaturase, encoded by Solyc07g064410.1
16. 1-oleoyl-2-palmitoyl-phosphatidylglycerol + dioxygen + 2 reduced ferredoxin [iron-sulfur] cluster + 2 H+ => 1-oleoyl-2-(3E)-hexadecenoyl-phosphatidylglycerol + 2 H2O + 2 oxidized ferredoxin [iron-sulfur] cluster (EC 1.14.19.43)
   enzyme: 1-18:1-2-16:0-phosphatidylglycerol desaturase, encoded by Solyc07g064410.1
17. 1-oleoyl-2-(3E)-hexadecenoyl-phosphatidylglycerol + dioxygen + 2 reduced ferredoxin [iron-sulfur] cluster + 2 H+ => 1-linoleoyl-2-(3E)-hexadecenoyl-phosphatidylglycerol + 2 H2O + 2 oxidized ferredoxin [iron-sulfur] cluster (EC 1.14.19.23)
   no enzyme is linked to this step in the database
18. 1-linoleoyl-2-palmitoyl-phosphatidylglycerol + dioxygen + 2 reduced ferredoxin [iron-sulfur] cluster + 2 H+ => 1-linoleoyl-2-(3E)-hexadecenoyl-phosphatidylglycerol + 2 H2O + 2 oxidized ferredoxin [iron-sulfur] cluster (EC 1.14.19.43)
   enzyme: 1-18:2-2-16:0-phosphatidylglycerol desaturase, encoded by Solyc07g064410.1
   follows step 13
19. 1-linoleoyl-2-(3E)-hexadecenoyl-phosphatidylglycerol + dioxygen + 2 reduced ferredoxin [iron-sulfur] cluster + 2 H+ => 1-α-linolenoyl-2-(3E)-hexadecenoyl-phosphatidylglycerol + 2 H2O + 2 oxidized ferredoxin [iron-sulfur] cluster (EC 1.14.19.35)
   no enzyme is linked to this step in the database
   follows step 17
20. 1-palmitoyl-2-oleoyl-phosphatidylcholine + dioxygen + 2 ferrocytochrome b5 + 2 H+ => 1-palmitoyl-2-linoleoyl-phosphatidylcholine + 2 H2O + 2 ferricytochrome b5 (EC 1.14.19.22)
   no enzyme is linked to this step in the database
21. 1-palmitoyl-2-linoleoyl-phosphatidylcholine + dioxygen + 2 ferrocytochrome b5 + 2 H+ => 1-palmitoyl-2-α-linolenoyl-phosphatidylcholine + 2 H2O + 2 ferricytochrome b5 (EC 1.14.19.25)
   no enzyme is linked to this step in the database

Genes (1): Solyc07g064410

Pathway name: phospholipid desaturation

Identifier: PWY-762
Synonyms: fatty acid desaturation; polyunsaturated phospholipid biosynthesis
Pathway class: Phospholipid Biosynthesis
Evidence in the reference record: experimental
References: PMID 10677432

Summary (from the reference record of this pathway):
Fatty acids constitute a major component of plant membranes in the form of glycerolipids, mainly phosphoglycerolipids and glycosylglycerolipids. The majority of them have C16 or C18 carbon chains and are attached to the sn-1 and sn-2 positions of the glycerol backbone. In Arabidopsis, the major fatty acids are C16:0, C16:1, C16:2, C16:3, C18:1, C18:2, and C18:3. Unsaturated fatty acids are significant to membrane functions such as photosynthesis and cold tolerance. C16:3 and C18:3 together make up more than 90% of the fatty acid content of monogalactosyldiacylglycerol (MGDG), a major glycosylglycerolipid of leaf chloroplast membranes. C18:1 is desaturated from C18:0 in the form of stearoyl-ACP (oleate biosynthesis I (plants)) and is subsequently incorporated into glycerolipids. The rest of the unsaturated fatty acids, C16:1, C16:2, C16:3, C18:2 and C18:3, on the other hand, are desaturated from C16:0 or C18:1 after C16:0 and C18:1 are incorporated into glycerolipids. These latter desaturation processes are catalyzed by membrane-bound fatty acid desaturases, and occur in chloroplasts and ER. Fatty acid desaturation is best studied in Arabidopsis using desaturase mutants. The desaturation of phosphatidylglycerol occurs in the chloroplast, and the desaturation of phosphatidylcholine occurs in the ER. Note that desaturation occurs on both sn-1 and sn-2 acyl chains, and that the order of the desaturation steps on one chain versus the other is not known. Here, all the possible steps are presented.
